# C5-Branched dibasic acid metabolism - Nibricoccus aquaticus HZ-65
KEGG pathway vbh00660
Organism: Nibricoccus aquaticus HZ-65 (Prokaryotes > Bacteria > Verrucomicrobiota > Nibricoccus)
Derived from the reference map by orthology, which does not show that the pathway is active here.
Class: Metabolism > Carbohydrate metabolism

Isoleucine biosynthesis, pyruvate => 2-oxobutanoate (module M00535, partly present)
1. Pyruvate => (R)-2-Methylmalate. Reaction R07399. No gene is listed for this step.
2. (R)-2-Methylmalate <=> 2-Methylmaleate. (R)-2-Methylmalate <=> 2-Methylmaleate + H2O (R03896, EC 4.2.1.35). Catalysed by 3-isopropylmalate/(R)-2-methylmalate dehydratase large subunit: leuC (CMV30_02170); 3-isopropylmalate/(R)-2-methylmalate dehydratase small subunit: leuD (CMV30_02165).
3. 2-Methylmaleate <=> D-erythro-3-Methylmalate. 2-Methylmaleate + H2O <=> D-erythro-3-Methylmalate (R03898, EC 4.2.1.35). Catalysed by 3-isopropylmalate/(R)-2-methylmalate dehydratase large subunit: leuC; 3-isopropylmalate/(R)-2-methylmalate dehydratase small subunit: leuD.
4. D-erythro-3-Methylmalate <=> 2-Oxobutanoate. 2-Oxobutanoate + CO2 + NADH + H+ <=> D-erythro-3-Methylmalate + NAD+ (R00994, EC 1.1.1.85). Catalysed by 3-isopropylmalate dehydrogenase: leuB (CMV30_01465).

Further reactions
  Pyruvate => (S)-2-Acetolactate. (S)-2-Acetolactate + CO2 <=> 2 Pyruvate (R00226, EC 2.2.1.6). Catalysed by acetolactate synthase I/II/III large subunit: ilvB (CMV30_14325); acetolactate synthase I/III small subunit: CMV30_00545, CMV30_09765.
  Itaconate <=> Itaconyl-CoA. ATP + Itaconate + CoA <=> ADP + Orthophosphate + Itaconyl-CoA (R02404, EC 6.2.1.5). Catalysed by succinyl-CoA synthetase alpha subunit: CMV30_14545; succinyl-CoA synthetase beta subunit: CMV30_14550.
